L-threonine biosynthesis in Dendrosporobacter quercicolus

Class: Amino-acid biosynthesis. Proteins placed by automatic annotation (unreviewed entries).

Sub-pathway: L-threonine from L-aspartate
Step 1 of 5: aspartate kinase (EC 2.7.2.4). Genes: SAMN04488502_101407 (A0A1G9LMU4), SAMN04488502_10335 (A0A1G9RLK0)
  L-aspartate + ATP = 4-phospho-L-aspartate + ADP [RHEA:23776]
Step 2 of 5: aspartate-semialdehyde dehydrogenase (EC 1.2.1.11). Genes: asd (SAMN04488502_101406, A0A1G9LMR8)
  L-aspartate 4-semialdehyde + phosphate + NADP(+) = 4-phospho-L-aspartate + NADPH + H(+) [RHEA:24284]
Step 3 of 5: homoserine dehydrogenase (EC 1.1.1.3). Genes: SAMN04488502_101232 (A0A1G9L5W2)
  L-homoserine + NADP(+) = L-aspartate 4-semialdehyde + NADPH + H(+) [RHEA:15761]
Step 4 of 5: homoserine kinase (EC 2.7.1.39). Genes: thrB (SAMN04488502_101233, A0A1G9L4U7)
  L-homoserine + ATP = O-phospho-L-homoserine + ADP + H(+) [RHEA:13985]
